# Nucleotide metabolism > purines > catabolism > IMP/GMP-specific phosphohydrolase

Organism: Spirodela polyrhiza
Source: MapMan bin assignment (MapMan store resource 545)

Genes assigned to this bin (1):
- spipo9g0022300

Identifier: 6.1.5.1
Parent bin: Nucleotide metabolism > purines > catabolism
